Pyruvate metabolism in Lactobacillus brevis KB290
Subsystem of AGORA2 Lactobacillus brevis KB290, a genome-scale metabolic model of Lactobacillus brevis KB290, version 2.01. It holds 20 reactions and 35 genes.
Reactions are grouped by the subsystem they have in other AGORA2 strains.

1. acetate kinase, EC 2.7.2.1
   Acetate + ATP ⇌ Acetyl phosphate + ADP  (cytoplasm)
   Genes: LVISKB_RS04300 or WP_015473971.1 or WP_015473069.1 or DQN51_RS04435 or LVISKB_RS00600
   MetaNetX MNXR390

2. phosphotransacetylase, EC 2.3.1.8
   Acetyl-CoA + phosphate ⇌ Acetyl phosphate + CoA  (cytoplasm)
   Genes: LVISKB_RS03360 or WP_011667449.1
   MetaNetX MNXR4502

3. Acyl-CoA hydrolase
   Acyl coenzyme A + H2O ⇌ R total + CoA + 2 H+  (cytoplasm)
   Genes: LVISKB_RS11865

4. acetoin dehydrogenase, EC 1.1.1.5
   (R)-Acetoin + NAD+ → Diacetyl + H+ + NADH  (cytoplasm)
   Genes: LVISKB_RS00880
   MetaNetX MNXR15024

5. (R)-Acetoin racemase
   (R)-Acetoin ⇌ (S)-Acetoin  (cytoplasm)
   Genes: LVISKB_RS05055 or WP_015473644.1

6. (S)-alpha-hydroxyglutarate dehydrogenase
   NAD+ + (S)-2-Hydroxyglutarate ⇌ 2-Oxoglutarate + H+ + NADH  (cytoplasm)
   Genes: WP_068791222.1

7. alcohol dehydrogenase (glycerol), EC 1.1.1.1
   D-Glyceraldehyde + H+ + NADH ⇌ Glycerol + NAD+  (cytoplasm)
   Genes: LVISKB_RS00555 or WP_041815855.1 or WP_011667636.1 or LVISKB_RS05495 or LVISKB_RS01230 or LVISKB_RS04770
   MetaNetX MNXR68334

8. alcohol dehydrogenase Propanal
   H+ + NADH + Propanal ⇌ NAD+ + 1-Propanol  (cytoplasm)
   Genes: LVISKB_RS11275 or DQN51_RS11610

9. D-Lactate dehydrogenase irreversible, EC 1.1.2.4, 1.1.2.5
   2 Ferricytochrome c + D-lactate → 2 Ferrocytochrome C + 2 H+ + Pyruvate  (cytoplasm)
   Genes: LVISKB_RS00945 or LVISKB_RS06420
   MetaNetX MNXR68632

10. 2-aceto-2-hydroxybutanoate synthase, EC 2.2.1.6
   2-Oxobutanoate + H+ + Pyruvate → (S)-2-Aceto-2-hydroxybutanoate + CO2  (cytoplasm)
   Genes: WP_015473327.1
   MetaNetX MNXR76182

11. D-Lactate Dehydrogenase, EC 1.1.1.28
   D-lactate + NAD+ ⇌ H+ + NADH + Pyruvate  (cytoplasm)
   Genes: LVISKB_RS00945 or LVISKB_RS06420 or LVISKB_RS06420 or LVISKB_RS00945
   Rhea 16372; KEGG R00704; MetaNetX MNXR101037

12. pyruvate oxidase, EC 1.2.3.3
   H+ + O2 + phosphate + Pyruvate → Acetyl phosphate + CO2 + Hydrogen peroxide  (cytoplasm)
   Genes: LVISKB_RS01515 or WP_011667107.1
   MetaNetX MNXR4372

13. S lactate acetaldehyde lyase formate forming
   L-lactate → Acetaldehyde + Formate  (cytoplasm)
   Genes: LVISKB_RS07635

14. acetaldehyde dehydrogenase (acetylating), EC 1.2.1.10
   Acetaldehyde + CoA + NAD+ ⇌ Acetyl-CoA + H+ + NADH  (cytoplasm)
   Genes: LVISKB_RS00555
   MetaNetX MNXR353

15. Acetyl-CoA:carbon-dioxide ligase (ADP-forming), EC 6.4.1.2
   Acetyl-CoA + Carboxybiotin-carboxyl-carrier protein → Holocarboxylase (biotin covalent bound to Lys residue of apoC) + Malonyl-CoA  (cytoplasm)
   Genes: LVISKB_RS05225 and LVISKB_RS05220
   MetaNetX MNXR48676

16. D-lactate dehydrogenase, EC 1.1.2.4
   D-lactate + Ubiquinone-8 → Pyruvate + Ubiquinol-8  (cytoplasm)
   Genes: LVISKB_RS00945 or LVISKB_RS06420
   MetaNetX MNXR69308

17. L-Lactate dehydrogenase, irreversible
   2 Ferricytochrome c + L-lactate → 2 Ferrocytochrome C + 2 H+ + Pyruvate  (cytoplasm)
   Genes: LVISKB_RS02570 or DQN51_RS02765 or LVISKB_RS06695

18. L-Lactate dehydrogenase (ubiquinone), EC 1.1.2.3
   L-lactate + Ubiquinone-8 → Pyruvate + Ubiquinol-8  (cytoplasm)
   Genes: LVISKB_RS06695 or DQN51_RS02765 or LVISKB_RS02570
   MetaNetX MNXR55668

19. L-Lactate dehydrogenase (menaquinone), EC 1.1.2.3
   L-lactate + Menaquinone 8 → Menaquinol 8 + Pyruvate  (cytoplasm)
   Genes: DQN51_RS02765 or LVISKB_RS06695 or LVISKB_RS02570
   MetaNetX MNXR69304

20. Pyrophosphate:acetate phosphotransferase
   Acetate + Diphosphate → Acetyl phosphate + phosphate  (cytoplasm)
   Genes: WP_024855404.1 or WP_015474531.1 or LVISKB_RS11400 or LVISKB_RS10095
   MetaNetX MNXR8294